Organism: Hanseniaspora opuntiae. Proteins placed by automatic annotation (unreviewed entries).

Other members. Genes: AWRI3578_g1180 (A0A1E5RTH4)

Pathway: purine nucleoside salvage (purine metabolism) in Hanseniaspora opuntiae.
